Lipopolysaccharide biosynthesis - Corallococcus exiguus
KEGG pathway cexi00540
Organism: Corallococcus exiguus (Prokaryotes > Bacteria > Myxococcota > Corallococcus)
Genes are placed on KEGG's reference pathway by orthology. The organism may not use every step.
Class: Metabolism > Glycan biosynthesis and metabolism

Lipopolysaccharide (LPS) is the major component of the outer membrane of Gram-negative bacteria consisting of three domains: a hydrophobic anchor called lipid A, a non-repeating core oligosaccharide (OS) and a repetitive glycan polymer called O-antigen or O-polysaccharide (O-PS). The enzymes for the biosynthesis of lipid A are well conserved among Gram-negative bacterial species. The core OS connecting lipid A with O-antigen is divided into inner and outer parts. Five core types, K-12 and R1-R4, are identified in Escherichia coli, with the common inner part composed of Kdo (ketodeoxyoctulosonic acid) and Hep (heptose) residues and the outer part made of various sugar residues. O-antigen is the most variable part used for serotyping of pathogenic Escherichia coli, where about 170 types are known. All three domains are involved in toxicity, pathogenicity, antimicrobial resistance and other activities.

## KDO2-lipid A biosynthesis, Raetz pathway, LpxL-LpxM type (module M00060, partly present)
1. UDP-N-acetyl-alpha-D-glucosamine => UDP-3-O-(3-hydroxytetradecanoyl)-N-acetylglucosamine. (3R)-3-Hydroxytetradecanoyl-[acyl-carrier protein] + UDP-N-acetyl-alpha-D-glucosamine <=> Acyl-carrier protein + UDP-3-O-(3-hydroxytetradecanoyl)-N-acetylglucosamine (R04567, EC 2.3.1.129). Catalysed by UDP-N-acetylglucosamine acyltransferase: lpxA (ACN6A2_03340).
2. UDP-3-O-(3-hydroxytetradecanoyl)-N-acetylglucosamine => UDP-3-O-(3-hydroxytetradecanoyl)-D-glucosamine. UDP-3-O-(3-hydroxytetradecanoyl)-N-acetylglucosamine + H2O <=> UDP-3-O-(3-hydroxytetradecanoyl)-D-glucosamine + Acetate (R04587, EC 3.5.1.108). Catalysed by UDP-3-O-[3-hydroxymyristoyl] N-acetylglucosamine deacetylase: lpxC (ACN6A2_04515).
3. UDP-3-O-(3-hydroxytetradecanoyl)-D-glucosamine => UDP-2,3-bis(3-hydroxytetradecanoyl)glucosamine. UDP-3-O-(3-hydroxytetradecanoyl)-D-glucosamine + (3R)-3-Hydroxytetradecanoyl-[acyl-carrier protein] <=> UDP-2,3-bis(3-hydroxytetradecanoyl)glucosamine + Acyl-carrier protein (R04550, EC 2.3.1.191). Catalysed by UDP-3-O-[3-hydroxymyristoyl] glucosamine N-acyltransferase: lpxD (ACN6A2_03350).
4. UDP-2,3-bis(3-hydroxytetradecanoyl)glucosamine => Lipid X. UDP-2,3-bis(3-hydroxytetradecanoyl)glucosamine + H2O <=> UMP + Lipid X (R04549, EC 3.6.1.54). Catalysed by UDP-2,3-diacylglucosamine hydrolase: ACN6A2_03335.
5. UDP-2,3-bis(3-hydroxytetradecanoyl)glucosamine + Lipid X => Lipid A disaccharide. UDP-2,3-bis(3-hydroxytetradecanoyl)glucosamine + Lipid X <=> UDP + Lipid A disaccharide (R04606, EC 2.4.1.182). Catalysed by lipid-A-disaccharide synthase: lpxB (ACN6A2_03310).
6. Lipid A disaccharide => 2,3,2'3'-Tetrakis(3-hydroxytetradecanoyl)-D-glucosaminyl-1,6-beta-D-glucosamine 1,4'-bisphosphate. ATP + Lipid A disaccharide <=> ADP + 2,3,2'3'-Tetrakis(3-hydroxytetradecanoyl)-D-glucosaminyl-1,6-beta-D-glucosamine 1,4'-bisphosphate (R04657, EC 2.7.1.130). Catalysed by tetraacyldisaccharide 4'-kinase: lpxK (ACN6A2_03275).
7. 2,3,2'3'-Tetrakis(3-hydroxytetradecanoyl)-D-glucosaminyl-1,6-beta-D-glucosamine 1,4'-bisphosphate => 3-Deoxy-D-manno-octulosonyl-lipid IV(A). 2,3,2'3'-Tetrakis(3-hydroxytetradecanoyl)-D-glucosaminyl-1,6-beta-D-glucosamine 1,4'-bisphosphate + CMP-3-deoxy-D-manno-octulosonate <=> 3-Deoxy-D-manno-octulosonyl-lipid IV(A) + CMP (R04658, EC 2.4.99.12). Catalysed by 3-deoxy-D-manno-octulosonic-acid transferase: ACN6A2_03290.
8. 3-Deoxy-D-manno-octulosonyl-lipid IV(A) => KDO2-lipid IVA. 3-Deoxy-D-manno-octulosonyl-lipid IV(A) + CMP-3-deoxy-D-manno-octulosonate <=> KDO2-lipid IVA + CMP (R05074, EC 2.4.99.13). Catalysed by 3-deoxy-D-manno-octulosonic-acid transferase: ACN6A2_03290.
9. KDO2-lipid IVA => Lauroyl-KDO2-lipid IV(A). Dodecanoyl-[acyl-carrier protein] + KDO2-lipid IVA <=> Lauroyl-KDO2-lipid IV(A) + Acyl-carrier protein (R05146, EC 2.3.1.241). Catalysed by Kdo2-lipid IVA lauroyltransferase/acyltransferase: ACN6A2_12210, ACN6A2_16205.
10. Lauroyl-KDO2-lipid IV(A) => KDO2-lipid A. Reaction R05075. No gene is listed for this step.

## Further reactions
- Octadecanoyl-[acyl-carrier protein] + H. pylori KDO2-lipid IVA <=> Stearoyl-KDO2-lipid IVA + Acyl-carrier protein (R12193, EC 2.3.1.-). Catalysed by Kdo2-lipid IVA lauroyltransferase/acyltransferase: ACN6A2_12210, ACN6A2_16205.
- 3-Deoxy-D-manno-octulosonyl-lipid IV(A) + CMP-3-deoxy-D-manno-octulosonate <=> Di[3-deoxy-D-manno-octulosonyl]-lipid IV(A) + CMP (R06285, EC 2.4.99.13). Catalysed by 3-deoxy-D-manno-octulosonic-acid transferase: ACN6A2_03290.

## Other genes on the map
- ACN6A2_03260: glycosyltransferase family 9 protein [K02849; EC 2.4.99.25]
